Organism: Canis lupus familiaris
Source: Rat Genome Database Pathway Ontology annotations
Evidence codes: ISO sequence orthology

Genes annotated directly (8):
- ALOX15 (arachidonate 15-lipoxygenase): ISO PMID:8117750
- ALOX12 (arachidonate 12-lipoxygenase, 12S type): ISO PMID:15896353
- ALOX12B (arachidonate 12-lipoxygenase, 12R type): ISO PMID:12432922
- ALOX15B (arachidonate 15-lipoxygenase type B): ISO PMID:12432923
- LTA4H (leukotriene A4 hydrolase): ISO PMID:17517102
- ALOX5AP (arachidonate 5-lipoxygenase activating protein): ISO PMID:17517102; ISO PMID:2300173
- ALOX5 (arachidonate 5-lipoxygenase): ISO PMID:15107407; ISO PMID:17517102
- LTC4S (leukotriene C4 synthase): ISO PMID:17517102

Pathway: lipoxygenase mediated pathway of arachidonic acid metabolism
Lipoxygenase pathway is one of three major routes of arachidonic acid oxygenation
Identifier: PW:0000462
Parent terms: is a arachidonic acid metabolic pathway
Child terms with annotated genes: leukotriene metabolic pathway (4)
